Organism: Solilutibacter silvestris. Proteins placed by automatic annotation (unreviewed entries).

Sub-pathway: L-leucine from 3-methyl-2-oxobutanoate
Step 1 of 4: 2-isopropylmalate synthase (EC 2.3.3.13). Genes: leuA (Lysil_0109, A0A2K1Q0B3)
  3-methyl-2-oxobutanoate + acetyl-CoA + H2O = (2S)-2-isopropylmalate + CoA + H(+) [RHEA:21524]
Step 2 of 4: 3-isopropylmalate dehydratase (EC 4.2.1.33). Genes: leuD (Lysil_0111, A0A2K1Q0B2), leuC (Lysil_0110, A0A2K1Q0B8)
  (2R,3S)-3-isopropylmalate = (2S)-2-isopropylmalate [RHEA:32287]
Step 3 of 4: 3-isopropylmalate dehydrogenase (EC 1.1.1.85). Genes: leuB (Lysil_0112, A0A2K1Q0C1)
  (2R,3S)-3-isopropylmalate + NAD(+) = 4-methyl-2-oxopentanoate + CO2 + NADH [RHEA:32271]
Step 4 of 4: branched-chain-amino-acid transaminase (EC 2.6.1.42). Genes: ilvE (Lysil_1565, A0A2K1PX86)
  L-leucine + 2-oxoglutarate = 4-methyl-2-oxopentanoate + L-glutamate [RHEA:18321]
  L-valine + 2-oxoglutarate = 3-methyl-2-oxobutanoate + L-glutamate [RHEA:24813]
  L-isoleucine + 2-oxoglutarate = (S)-3-methyl-2-oxopentanoate + L-glutamate [RHEA:24801]

Pathway: L-leucine biosynthesis (amino-acid biosynthesis) in Solilutibacter silvestris.
